AGORA2 Slackia exigua ATCC 700122: Glyoxylate and dicarboxylate metabolism
Organism: Slackia exigua ATCC 700122
4 reactions and 5 genes.

1. Formate Dehydrogenase, EC 1.2.1.2
   Formate + NAD+ → CO2 + NADH  (cytosol)
   Genes: g.2778.peg.1774

2. Glycerate Kinase, EC 2.7.1.165, 2.7.1.31
   ATP + D-glycerate → D-Glycerate 2-phosphate + ADP + H+  (cytosol)
   Genes: g.2778.peg.198

3. Phosphoglycolate Phosphatase, EC 3.1.3.18
   2-phosphonatoglycolate(3-) + H2O → glycolate + phosphate  (cytosol)
   Genes: g.2778.peg.541

4. L(+)-tartrate dehydratase, EC 4.2.1.32
   L-tartrate → H2O + Oxaloacetate  (cytosol)
   Genes: g.2778.peg.150 or g.2778.peg.442

Genes: g.2778.peg.1774, g.2778.peg.198, g.2778.peg.541, g.2778.peg.150, g.2778.peg.442